EMBL GEMs Halomonas gudaonensis CGMCC 1 6133: NAD Metabolism
Organism: Halomonas gudaonensis CGMCC 1 6133
5 reactions and 3 genes.
The model file names no subsystems; reactions are grouped by the subsystem or pathway that their identifiers have in BiGG, VMH, KEGG or MetaCyc, so a group may be only a fragment of its pathway.

reaction | equation | compartment | EC | gene rule | PMID
Nicotinate-mononucleotide adenylyltransferase | ATP + Deamino-NAD+ + L-Glutamine + H2O => AMP + L-Glutamate + H+ + NAD+ + Diphosphate | cytosol | 6.3.5.1 | WP_089687355.1 | -
Nicotinamide ribonucleotide phosphohydrolase | H2O + NMN => Phosphate + N Ribosylnicotinamide C11H15N2O5 | cytosol | 3.1.3.5 | WP_089681967.1 or WP_089685607.1 | -
Purine nucleoside phosphorylase | Phosphate + N Ribosylnicotinamide C11H15N2O5 <=> H+ + Nicotinamide + Alpha-D-Ribose 1-phosphate | cytosol | 2.4.2.1 | - | -
Nucleotide phosphatase | H+ + Nicotinate + Alpha-D-Ribose 1-phosphate => Phosphate + Nicotinate D-ribonucleoside | cytosol | 2.4.2.1 | - | -
Nicotinate D-ribonucleotide synthase (ATP) | ATP + Nicotinate D-ribonucleoside => ADP + H+ + Nicotinate D-ribonucleotide | cytosol | 2.7.1.173 | WP_089681967.1 or WP_089685607.1 | -